L-leucine biosynthesis in Eubacterium maltosivorans

Class: Amino-acid biosynthesis. Proteins placed by automatic annotation (unreviewed entries).

Sub-pathway: L-leucine from 3-methyl-2-oxobutanoate
Step 1 of 4: 2-isopropylmalate synthase (EC 2.3.3.13). Genes: leuA (CPZ25_010285, A0A4P9C884)
  3-methyl-2-oxobutanoate + acetyl-CoA + H2O = (2S)-2-isopropylmalate + CoA + H(+) [RHEA:21524]
Step 2 of 4: 3-isopropylmalate dehydratase (EC 4.2.1.33). Genes: leuD (CPZ25_006030, A0A4P9C6G9), leuC (CPZ25_006035, A0A4P9C8D6)
  (2R,3S)-3-isopropylmalate = (2S)-2-isopropylmalate [RHEA:32287]
Step 3 of 4: 3-isopropylmalate dehydrogenase (EC 1.1.1.85). Genes: leuB (CPZ25_006025, A0A4P9C698)
  (2R,3S)-3-isopropylmalate + NAD(+) = 4-methyl-2-oxopentanoate + CO2 + NADH [RHEA:32271]
Step 4 of 4: branched-chain-amino-acid transaminase (EC 2.6.1.42). Genes: CPZ25_012335 (A0A4P9C935)
  L-valine + 2-oxoglutarate = 3-methyl-2-oxobutanoate + L-glutamate [RHEA:24813]
  L-leucine + 2-oxoglutarate = 4-methyl-2-oxopentanoate + L-glutamate [RHEA:18321]
  L-isoleucine + 2-oxoglutarate = (S)-3-methyl-2-oxopentanoate + L-glutamate [RHEA:24801]
